Pathway: Biosynthesis of various plant secondary metabolites - Methyloprofundus sp. INp10_methR40d
KEGG pathway mein00999
Organism: Methyloprofundus sp. INp10_methR40d (Prokaryotes > Bacteria > other Gammaproteobacteria > Methyloprofundus)
Projected from a reference pathway through KEGG orthologs, so not all of it need apply to this organism.
Class: Metabolism > Biosynthesis of other secondary metabolites

## Reactions
L-Methionine => S-Adenosyl-L-methionine. Orthophosphate + Diphosphate + S-Adenosyl-L-methionine <=> ATP + L-Methionine + H2O (R00177, EC 2.5.1.6). Catalysed by S-adenosylmethionine synthetase: methR_P3351.
3-Dehydroshikimate => 3,5-Dehydroshikimate. 3-Dehydroshikimate + NADP+ <=> 3,5-Dehydroshikimate + NADPH + H+ (R12885, EC 1.1.1.25). Catalysed by shikimate dehydrogenase: methR_P3450.
